Pinene, camphor and geraniol degradation - Tautonia plasticadhaerens
KEGG pathway tpla00907
Organism: Tautonia plasticadhaerens (Prokaryotes > Bacteria > Planctomycetota > Tautonia)
Genes are placed on KEGG's reference pathway by orthology. The organism may not use every step.
Class: Metabolism > Metabolism of terpenoids and polyketides

## Reactions
  Geraniol => Geranial. Geraniol + NADP+ <=> Geranial + NADPH + H+ (R03581, EC 1.1.1.183). Catalysed by alcohol/geraniol dehydrogenase (NADP+): ahr (ElP_07270).
  7-Methyl-3-oxo-6-octenoyl-CoA => 5-Methylhex-4-enoyl-CoA. 7-Methyl-3-oxo-6-octenoyl-CoA + CoA <=> 5-Methylhex-4-enoyl-CoA + Acetyl-CoA (R08091, EC 2.3.1.16). Catalysed by acetyl-CoA acyltransferase: fadA (ElP_32800).
  (2E)-5-Methylhexa-2,4-dienoyl-CoA => 3-Hydroxy-5-methylhex-4-enoyl-CoA. (2E)-5-Methylhexa-2,4-dienoyl-CoA + H2O <=> 3-Hydroxy-5-methylhex-4-enoyl-CoA (R08093, EC 4.2.1.17). Catalysed by 3-hydroxyacyl-CoA dehydrogenase / enoyl-CoA hydratase / 3-hydroxybutyryl-CoA epimerase / enoyl-CoA isomerase: fadB (ElP_32810).
  3-Hydroxy-5-methylhex-4-enoyl-CoA => 5-Methyl-3-oxo-4-hexenoyl-CoA. 3-Hydroxy-5-methylhex-4-enoyl-CoA + NAD+ <=> 5-Methyl-3-oxo-4-hexenoyl-CoA + NADH + H+ (R08094, EC 1.1.1.35). Catalysed by 3-hydroxyacyl-CoA dehydrogenase / enoyl-CoA hydratase / 3-hydroxybutyryl-CoA epimerase / enoyl-CoA isomerase: fadB.
  5-Methyl-3-oxo-4-hexenoyl-CoA => 3-Methylcrotonyl-CoA. 5-Methyl-3-oxo-4-hexenoyl-CoA + CoA <=> 3-Methylcrotonyl-CoA + Acetyl-CoA (R08095, EC 2.3.1.16). Catalysed by acetyl-CoA acyltransferase: fadA.
  cis-2-Methyl-5-isopropylhexa-2,5-dienoyl-CoA => 3-Hydroxy-2,6-dimethyl-5-methylene-heptanoyl-CoA. cis-2-Methyl-5-isopropylhexa-2,5-dienoyl-CoA + H2O <=> 3-Hydroxy-2,6-dimethyl-5-methylene-heptanoyl-CoA (R06411, EC 4.2.1.17). Catalysed by 3-hydroxyacyl-CoA dehydrogenase / enoyl-CoA hydratase / 3-hydroxybutyryl-CoA epimerase / enoyl-CoA isomerase: fadB.
  trans-2-Methyl-5-isopropylhexa-2,5-dienoyl-CoA => 3-Hydroxy-2,6-dimethyl-5-methylene-heptanoyl-CoA. trans-2-Methyl-5-isopropylhexa-2,5-dienoyl-CoA + H2O <=> 3-Hydroxy-2,6-dimethyl-5-methylene-heptanoyl-CoA (R06412, EC 4.2.1.17). Catalysed by 3-hydroxyacyl-CoA dehydrogenase / enoyl-CoA hydratase / 3-hydroxybutyryl-CoA epimerase / enoyl-CoA isomerase: fadB.
  Nerol => cis-Citral. Nerol + NADP+ <=> cis-Citral + NADPH + H+ (R08083, EC 1.1.1.183). Catalysed by alcohol/geraniol dehydrogenase (NADP+): ahr.
